Organism: Bremerella cremea. Proteins placed by automatic annotation (unreviewed entries).

Sub-pathway: 7,8-dihydroneopterin triphosphate from GTP
Step 1 of 1: GTP cyclohydrolase I (EC 3.5.4.16). Genes: folE2 (DTL42_15260, A0A368KPP2)
  GTP + H2O = 7,8-dihydroneopterin 3'-triphosphate + formate + H(+) [RHEA:17473]

Pathway: 7,8-dihydroneopterin triphosphate biosynthesis (cofactor biosynthesis) in Bremerella cremea.
